Isoleucine, leucine, valine biosynthesis in Planctopirus limnophila DSM 3776

Genome GCF_000092105.1 (Planctomycetota); 10 of 11 orthologous groups present.

- IlvA, Threonine deaminase (COG1171; EC 4.3.1.19): PLIM_RS08930 (WP_013109983.1, 320 aa)
- IlvB, Acetolactate synthase large subunit (COG0028; EC 2.2.1.6): PLIM_RS07270 (WP_081440227.1, 634 aa)
- IlvH, Acetolactate synthase small subunit (COG0440; EC 2.2.1.6): PLIM_RS06155 (WP_230849414.1, 182 aa)
- IlvC, Ketol-acid reductoisomerase (COG0059; EC 1.1.1.86): PLIM_RS06165 (WP_013109459.1, 334 aa)
- IlvD, Dihydroxyacid dehydratase (COG0129; EC 4.2.1.9): PLIM_RS16640 (WP_013111481.1, 557 aa), PLIM_RS19400 (WP_013112014.1, 698 aa)
- LeuA, Isopropylmalate synthase (COG0119; EC 2.3.3.13): PLIM_RS00490 (WP_013108377.1, 521 aa), PLIM_RS06345 (WP_013109492.1, 418 aa), PLIM_RS10685 (WP_013110328.1, 522 aa)
- LeuC, 3-isopropylmalate dehydratase large subunit (COG0065; EC 4.2.1.33): PLIM_RS01660 (WP_013108605.1, 468 aa)
- LeuD, 3-isopropylmalate dehydratase small subunit (COG0066; EC 4.2.1.33): PLIM_RS01650 (WP_013108603.1, 203 aa)
- IlvE, Branched-chain amino acid aminotransferase (COG0115; EC 2.6.1.42): PLIM_RS10040 (WP_196349563.1, 326 aa), PLIM_RS18235 (WP_013111788.1, 288 aa)
- AspB, Alanine aminotransferase (COG0436; EC 2.6.1.2): PLIM_RS00680 (WP_013108418.1, 407 aa), PLIM_RS14870 (WP_013111145.1, 411 aa), PLIM_RS18160 (WP_230849341.1, 383 aa), PLIM_RS20545 (WP_013112237.1, 411 aa)
Not found in this genome: TyrB (COG1448)
